# Vesicle trafficking > endocytic trafficking > ESCRT-mediated sorting > ESCRT-III complex > component VPS2/CHMP2

Organism: Coffea canephora
Source: MapMan bin assignment (PLAZA 5.0)

Genes assigned to this bin (3):
- Cc06_g11900
- Cc01_g18120
- Cc09_g07250

Identifier: 22.4.1.3.3
Parent bin: Vesicle trafficking > endocytic trafficking > ESCRT-mediated sorting > ESCRT-III complex
